L-methionine biosynthesis via salvage pathway in Nocardia gamkensis

Class: Amino-acid biosynthesis. Proteins placed by automatic annotation (unreviewed entries).

Sub-pathway: S-methyl-5-thio-alpha-D-ribose 1-phosphate from S-methyl-5'-thioadenosine (phosphorylase route)
Step 1 of 1: S-methyl-5'-thioadenosine phosphorylase (EC 2.4.2.28). Genes: mtnP (HGB38_29105, A0A7X6L9X7)
  S-methyl-5'-thioadenosine + phosphate = 5-(methylsulfanyl)-alpha-D-ribose 1-phosphate + adenine [RHEA:11852]

Sub-pathway: L-methionine from S-methyl-5-thio-alpha-D-ribose 1-phosphate
Step 1 of 6: S-methyl-5-thioribose-1-phosphate isomerase (EC 5.3.1.23). Genes: mtnA (HGB38_15390, A0A7X6L4J6)
  5-(methylsulfanyl)-alpha-D-ribose 1-phosphate = 5-(methylsulfanyl)-D-ribulose 1-phosphate [RHEA:19989]
Step 3 of 6: acireductone synthase (EC 3.1.3.77). Genes: mtnC (HGB38_15380, A0A7X6L4F3)
  5-methylsulfanyl-2,3-dioxopentyl phosphate + H2O = 1,2-dihydroxy-5-(methylsulfanyl)pent-1-en-3-one + phosphate [RHEA:21700]
Step 5 of 6: acireductone dioxygenase (Ni(2+)-requiring) (EC 1.13.11.53); acireductone dioxygenase (Fe(2+)-requiring) (EC 1.13.11.54). Genes: mtnD (HGB38_15385, A0A7X6L4P8)
  1,2-dihydroxy-5-(methylsulfanyl)pent-1-en-3-one + O2 = 3-(methylsulfanyl)propanoate + CO + formate + 2 H(+) [RHEA:14161]
  1,2-dihydroxy-5-(methylsulfanyl)pent-1-en-3-one + O2 = 4-methylsulfanyl-2-oxobutanoate + formate + 2 H(+) [RHEA:24504]
